One subsystem of Gut microbiome atlas model msp_0536, a genome-scale metabolic model of unclassified Clostridiales 5 (metagenomic species pangenome msp_0536): 10 reactions.
The model file names no subsystems; reactions are grouped by the subsystem or pathway that their identifiers have in BiGG, VMH, KEGG or MetaCyc, so a group may be only a fragment of its pathway.

1. 2,3-Dihydroxy-3-methylbutanoate hydro-lyase, EC 4.2.1.9
   2,3-Dihydroxy-isovalerate => H2O + 3-Methyl-2-oxobutanoate  (cytosol)

2. 5,10-Methylenetetrahydrofolate:3-methyl-2-oxobutanoate, EC 2.1.2.11
   H2O + 3-Methyl-2-oxobutanoate + 5-10-Methylenetetrahydrofolate <=> Tetrahydrofolate + 2-Dehydropantoate  (cytosol)

3. (R)-Pantoate:NADP+ 2-oxidoreductase, EC 1.1.1.169
   NADPH + H+ + 2-Dehydropantoate => NADP + Pantoate  (cytosol)

4. ATP:pantothenate 4'-phosphotransferase, EC 2.7.1.33, 2.7.1.34
   ATP + Pantetheine => ADP + Phosphopantetheine  (cytosol)

5. ATP:pantetheine-4'-phosphate adenylyltransferase, EC 2.7.7.3
   ATP + Phosphopantetheine <=> PPi + Dephospho-CoA  (cytosol)

6. ATP:dephospho-CoA 3'-phosphotransferase, EC 2.7.1.24
   ATP + Dephospho-CoA => ADP + CoA  (cytosol)

7. ATP:pantothenate 4'-phosphotransferase, EC 2.7.1.33
   ATP + N-Pantothenoylcysteine <=> ADP + (R)-4'-Phosphopantothenoyl-L-cysteine  (cytosol)

8. N-[(R)-4'-Phosphopantothenoyl]-L-cysteine carboxy-lyase, EC 4.1.1.36
   H+ + (R)-4'-Phosphopantothenoyl-L-cysteine => CO2 + Phosphopantetheine  (cytosol)

9. ATP:pantothenate 4'-phosphotransferase, EC 2.7.1.33
   ATP + PAN => ADP + 4-phosphopantothenate  (cytosol)

10. phosphopantothenate-cysteine ligase, EC 6.3.2.5
   CTP + L-Cysteine + 4-phosphopantothenate => PPi + CMP + (R)-4'-Phosphopantothenoyl-L-cysteine  (cytosol)

Subsystem: Pantothenate and CoA biosynthesis